(S)-allantoin degradation in Streptomyces lydicamycinicus

Class: Nitrogen metabolism. Proteins placed by automatic annotation (unreviewed entries).

Sub-pathway: (S)-ureidoglycolate from allantoate (aminidohydrolase route)
Step 1 of 1: allantoicase (EC 3.5.3.4). Genes: alc (TPA0598_04_05690, A0A0P4R6X7), alc (TPA0598_08_01280, A0A0P4RDN2)
  allantoate + H2O = (S)-ureidoglycolate + urea [RHEA:11016]
